A KEGG organism pathway
Organism: Drosophila yakuba (Eukaryotes > Animals > Insects > Diptera)
Projected from a reference pathway through KEGG orthologs, so not all of it need apply to this organism.

## Reactions
- Lc3Cer => Lc4Cer. UDP-D-galactose + Lc3Cer <=> UDP + Lc4Cer (R06006, EC 2.4.1.86). Catalysed by beta-1,3-galactosyltransferase 1: Dyak_GE13487.
- Paragloboside => IV4Gala-nLc4-Cer. UDP-D-galactose + Paragloboside <=> UDP + IV4Gala-nLc4-Cer (R11375, EC 2.4.1.228). Catalysed by lactosylceramide 4-alpha-galactosyltransferase: Dyak_GE14957, Dyak_GE23622.

Name of this pathway: Glycosphingolipid biosynthesis - lacto and neolacto series - Drosophila yakuba
KEGG pathway dya00601
Class: Metabolism > Glycan biosynthesis and metabolism
